A KEGG organism pathway
Organism: Cronobacter muytjensii (Prokaryotes > Bacteria > Enterobacteria > Cronobacter)
Projected from a reference pathway through KEGG orthologs, so not all of it need apply to this organism.

[Genes]
- AFK63_02270: 5-formyltetrahydrofolate cyclo-ligase [K01934; EC 6.3.3.2]
- folA (AFK63_15180): dihydrofolate reductase [K00287; EC 1.5.1.3]
- AFK63_03470: serine hydroxymethyltransferase [K00600; EC 2.1.2.1]
- AFK63_02565: thymidylate synthase [K00560; EC 2.1.1.45]
- AFK63_13945: homocysteine methyltransferase [K00547; EC 2.1.1.10]
- metH (AFK63_00650): B12-dependent methionine synthase [K00548; EC 2.1.1.13]

The pathway described above: Folate transport and metabolism - Cronobacter muytjensii
KEGG pathway cmw04981
Class: Organismal Systems > Digestive system
